Hydrogen sulfide biosynthesis in Reinekea marinisedimentorum

Class: Sulfur metabolism. Proteins placed by automatic annotation (unreviewed entries).

Sub-pathway: sulfite from sulfate
Step 1 of 3: sulfate adenylyltransferase (EC 2.7.7.4). Genes: cysD (BCF53_10464, A0A4R3I9B5), cysN (BCF53_10467, A0A4R3I9B8)
  sulfate + ATP + H(+) = adenosine 5'-phosphosulfate + diphosphate [RHEA:18133]
Step 2 of 3: adenylyl-sulfate kinase (EC 2.7.1.25). Genes: cysC (BCF53_10468, A0A4R3IA03)
  adenosine 5'-phosphosulfate + ATP = 3'-phosphoadenylyl sulfate + ADP + H(+) [RHEA:24152]
